(S)-3-hydroxy-3-methylglutaryl-CoA degradation in Hevea brasiliensis

Class: Metabolic intermediate metabolism. Proteins placed by automatic annotation (unreviewed entries).

Sub-pathway: acetoacetate from (S)-3-hydroxy-3-methylglutaryl-CoA
Step 1 of 1: hydroxymethylglutaryl-CoA lyase (EC 4.1.3.4). Genes: GH714_035741 (A0A6A6KS31), GH714_042289 (A0A6A6KTH2)
  (3S)-3-hydroxy-3-methylglutaryl-CoA = acetoacetate + acetyl-CoA [RHEA:24404]
